Pathway: Tyrosine metabolism - Necator americanus (New World hookworm)
KEGG pathway nai00350
Organism: Necator americanus (New World hookworm) (Eukaryotes > Animals > other Ecdysozoa > Nematodes)
Projected from a reference pathway through KEGG orthologs, so not all of it need apply to this organism.
Class: Metabolism > Amino acid metabolism

Tyrosine degradation, tyrosine => homogentisate (module M00044, partly present):
1. L-Tyrosine <=> 3-(4-Hydroxyphenyl)pyruvate. L-Tyrosine + 2-Oxoglutarate <=> 3-(4-Hydroxyphenyl)pyruvate + L-Glutamate (R00734, EC 2.6.1.1). Catalysed by aspartate aminotransferase, cytoplasmic: NECAME_13215; aspartate aminotransferase, mitochondrial: NECAME_00234.
2. 3-(4-Hydroxyphenyl)pyruvate => Homogentisate. 3-(4-Hydroxyphenyl)pyruvate + Oxygen <=> Homogentisate + CO2 (R02521, EC 1.13.11.27). Catalysed by 4-hydroxyphenylpyruvate dioxygenase: NECAME_00579, NECAME_08886.
3. Homogentisate => 4-Maleylacetoacetate. Homogentisate + Oxygen <=> 4-Maleylacetoacetate (R02519, EC 1.13.11.5). Catalysed by homogentisate 1,2-dioxygenase: NECAME_01067.
4. 4-Maleylacetoacetate <=> 4-Fumarylacetoacetate (R03181, EC 5.2.1.2). Catalysed by maleylacetoacetate isomerase: NECAME_01510.
5. 4-Fumarylacetoacetate => Acetoacetate + Fumarate. Acetoacetate + Fumarate <=> 4-Fumarylacetoacetate + H2O (R01364, EC 3.7.1.2). Catalysed by fumarylacetoacetase: NECAME_01821.

Catecholamine biosynthesis, tyrosine => dopamine => noradrenaline => adrenaline (module M00042, partly present):
1. L-Tyrosine => 3,4-Dihydroxy-L-phenylalanine. L-Tyrosine + Oxygen <=> 3,4-Dihydroxy-L-phenylalanine + H2O (R00731, EC 1.14.18.1). Catalysed by tyrosinase: NECAME_02535.
2. 3,4-Dihydroxy-L-phenylalanine => Dopamine. 3,4-Dihydroxy-L-phenylalanine <=> Dopamine + CO2 (R02080, EC 4.1.1.28). Catalysed by aromatic-L-amino-acid/L-tryptophan decarboxylase: NECAME_17429.
3. Dopamine => L-Noradrenaline. Reaction R02535. No gene is listed for this step.
4. L-Noradrenaline => L-Adrenaline. Reaction R02533. No gene is listed for this step.

Further reactions:
* 5,6-Dihydroxyindole => Indole-5,6-quinone. 2 5,6-Dihydroxyindole + Oxygen <=> 2 Indole-5,6-quinone + 2 H2O (R04884, EC 1.14.18.1). Catalysed by tyrosinase: NECAME_02535.
* L-Tyrosine => Tyramine. L-Tyrosine <=> Tyramine + CO2 (R00736, EC 4.1.1.28). Catalysed by aromatic-L-amino-acid/L-tryptophan decarboxylase: NECAME_17429.
* L-Tyrosine => Dopaquinone. 3,4-Dihydroxy-L-phenylalanine + L-Tyrosine + Oxygen <=> Dopaquinone + 3,4-Dihydroxy-L-phenylalanine + H2O (R02078, EC 1.14.18.1). Catalysed by tyrosinase: NECAME_02535.
* 3-(4-Hydroxyphenyl)pyruvate <=> 2-Hydroxy-3-(4-hydroxyphenyl)propenoate (R03342, EC 5.3.2.1). Catalysed by phenylpyruvate tautomerase: NECAME_06445, NECAME_08442.
* 3,4-Dihydroxyphenylethyleneglycol <=> 3,4-Dihydroxymandelaldehyde. 3,4-Dihydroxyphenylethyleneglycol + NAD+ <=> 3,4-Dihydroxymandelaldehyde + NADH + H+ (R04880, EC 1.1.1.1). Catalysed by S-(hydroxymethyl)glutathione dehydrogenase / alcohol dehydrogenase: NECAME_14762.

Other genes on the map:
* NECAME_12827: pyridoxal-dependent decarboxylase domain protein [K22329; EC 4.1.1.25]
